One subsystem of 2838947.3 (emmamglass/ProbioticsAndWomensHealth), a genome-scale metabolic model of Enterobacter quasimori: 26 reactions and 33 genes.
The model file names no subsystems; reactions are grouped by the subsystem or pathway that their identifiers have in BiGG, VMH, KEGG or MetaCyc, so a group may be only a fragment of its pathway.
Gene identifiers with a prefix, such as aaxa:NCTC10138_00181, appear to be sequence matches in KEGG and can belong to other species.

- Chitobiose + H2O <=> 2 N-Acetyl-beta-D-glucosamine in the cytosol. chitobiose N-acetylglucosaminohydrolase (EC 3.2.1.52), encoded by aaxa:NCTC10138_00181 or esh:C1N69_08775 or ern:BFV67_02425 or abra:BN85314460 or pth:PTH_2281.
- ATP + N-Acetyl-beta-D-glucosamine <=> ADP + H+ + N-Acetyl-D-glucosamine 6-phosphate in the cytosol. Atp:N-Acetyl-D-Glucosamine 6-Phosphotransferase (EC 2.7.1.59), encoded by ern:BFV67_08255.
- 2-acetamido-3-O-[(1R)-1-carboxylatoethyl]-2-deoxy-6-O-phosphonato-beta-D-glucopyranose + H2O <=> D-Lactate + N-Acetyl-D-glucosamine 6-phosphate in the cytosol. N-Acetylmuramate 6-Phosphate Hydro-Lyase (N-Acetyl-D-Glucosamine 6-Phosphate Forming) (EC 4.2.1.126), encoded by esh:C1N69_17020 or enc:ECL_03246.
- N-Acetyl-D-glucosamine 6-phosphate <=> N-Acetylmannosamine 6-phosphate in the cytosol. N-Acetyl-D-glucosamine 6-phosphate 2-epimerase (EC 5.1.3.9), encoded by ecln:ECNIH4_04900 or lbo:LBWT_22030.
- N-Acetyl-D-mannosamine + ATP <=> ADP + H+ + N-Acetylmannosamine 6-phosphate in the cytosol. ATP:N-acyl-D-mannosamine 6-phosphotransferase (EC 2.7.1.60), encoded by lni:CWR52_15010.
- H2O + N-Acetyl-D-glucosamine 6-phosphate <=> Acetate + D-Glucosamine phosphate in the cytosol. N-Acetyl-D-glucosamine-6-phosphate amidohydrolase (EC 3.5.1.25), encoded by enc:ECL_03038 or pjd:Pjdr2_4466.
- D-Glucosamine phosphate <=> D-Glucosamine1-phosphate in the cytosol. Phosphoglucosamine Mutase (EC 5.4.2.10), encoded by eclz:LI64_19035.
- Acetyl-CoA + D-Glucosamine1-phosphate => CoA + H+ + N-Acetyl-D-glucosamine1-phosphate in the cytosol. Glucosamine-1-Phosphate N-Acetyltransferase (EC 2.3.1.157), encoded by eclg:EC036_44530.
- N-Acetyl-D-glucosamine1-phosphate + UTP <=> PPi + UDP-N-acetylglucosamine in the cytosol. Udp-N-Acetylglucosamine Diphosphorylase (EC 2.7.7.23), encoded by eclg:EC036_44530.
- Phosphoenolpyruvate + UDP-N-acetylglucosamine => UDP-N-acetylglucosamine enolpyruvate + Phosphate in the cytosol. Phosphoenolpyruvate:Udp-N-Acetyl-D-Glucosamine 1-Carboxyvinyl-Transferase (EC 2.5.1.7), encoded by mpli:E1742_16830 or esh:C1N69_20370 or svl:Strvi_2269.
- NADP + UDP-MurNAc <=> NADPH + H+ + UDP-N-acetylglucosamine enolpyruvate in the cytosol. UDP-N-acetylmuramate:NADP+ oxidoreductase (EC 1.1.1.158, 1.3.1.98), encoded by eclo:ENC_27380.
- UDP-MurNAc + NAD <=> NADH + H+ + UDP-N-acetylglucosamine enolpyruvate in the cytosol. UDP-N-acetylmuramate:NADP+ oxidoreductase (EC 1.1.1.158, 1.3.1.98), encoded by eclo:ENC_27380.
- UDP-N-acetylglucosamine => UDP-2-acetamido-2,6-dideoxy-beta-L-arabino-4-hexulose + H2O in the cytosol. Udp-N-Acetylglucosamine Hydro-Lyase (Inverting; Udp-2-Acetamido-2,6-Dideoxy-Beta-L-Arabino-Hexos-4-Ulose-Forming) (EC 4.2.1.115), encoded by dal:Dalk_0626.
- UDP-N-acetylglucosamine <=> UDP-N-acetyl-D-mannosamine in the cytosol. UDP-N-acetyl-D-glucosamine 2-epimerase (EC 5.1.3.14), encoded by pgb:H744_2c2851 or ecli:ECNIH5_00995.
- H2O + 2 NAD + UDP-N-acetyl-D-mannosamine <=> UDP-N-acetyl-D-mannosaminouronate + 2 NADH + 3 H+ in the cytosol. UDP-N-acetyl-D-mannosamine:NAD+ 1-oxidoreductase (EC 1.1.1.-, 1.1.1.336), encoded by ecan:CWI88_21955.
- Acetyl-CoA + D-Glucosamine phosphate => CoA + H+ + N-Acetyl-D-glucosamine 6-phosphate in the cytosol. Glucosamine-Phosphate N-Acetyltransferase (EC 2.3.1.4), encoded by nfn:NFRAN_1883.
- N-Acetyl-beta-D-glucosamine + Protein N-pros-phosphohistidine <=> N-Acetyl-D-glucosamine 6-phosphate + Protein histidine in the cytosol. Protein-N(pai)-phosphohistidine:sugar N(pai)-phosphotransferase (EC 2.7.1.69), encoded by lni:CWR52_06015.
- N-Acetylmuramate + Protein N-pros-phosphohistidine <=> Protein histidine + 2-acetamido-3-O-[(1R)-1-carboxylatoethyl]-2-deoxy-6-O-phosphonato-beta-D-glucopyranose in the cytosol. Protein-N(pai)-phosphohistidine:sugar N(pai)-phosphotransferase (EC 2.7.1.69), encoded by enc:ECL_03747.
- H2O + D-Glucosamine phosphate <=> NH3 + 6-O-phosphonato-beta-D-fructofuranose in the cytosol. D-Glucosamine-6-Phosphate Aminohydrolase (Ketol Isomerizing) (EC 3.5.99.6), encoded by ecle:ECNIH2_07145.
- NAD + UDPglucuronate => UDP-L-Ara4O + NADH + CO2 in the cytosol. rxn07473 (EC 1.1.1.305), encoded by ecle:ECNIH2_22145.
- UDP-L-Ara4O + L-Glutamate <=> UDP-L-Ara4N + 2-Oxoglutarate in the cytosol. rxn07474 (EC 2.6.1.87, 2.6.1.92), encoded by drs:DEHRE_13200 or ecle:ECNIH2_22155.
- 10-Formyltetrahydrofolate + UDP-L-Ara4N <=> UDP-L-Ara4FN + H+ + Tetrahydrofolate in the cytosol. rxn07475 (EC 2.1.2.13), encoded by ecle:ECNIH2_22145.
- Undecaprenylphosphate + UDP-L-Ara4FN + H+ <=> Undecaprenyl phosphate alpha-L-Ara4FN + UDP in the cytosol. Udp-4-Deoxy-4-Formamido-L-Arabinose:Undecaprenyl-Phosphate 4-Deoxy-4-Formamido-L-Arabinosyltransferase (EC 2.4.2.-, 2.7.8.30), encoded by ekb:BFV64_22145.
- CDP-4-dehydro-3,6-dideoxy-D-glucose + H2O + NAD <=> CDP-4-dehydro-6-deoxy-D-glucose + NADH + H+ in the cytosol. CDP-4-dehydro-3,6-dideoxy-D-glucose:NAD+ 3-oxydoreductase (EC 1.17.1.1), encoded by cste:H3L98_09015.
- H2O + NADP + CDP-4-dehydro-3,6-dideoxy-D-glucose <=> NADPH + H+ + CDP-4-dehydro-6-deoxy-D-glucose in the cytosol. CDP-4-dehydro-3,6-dideoxy-D-glucose:NADP+ 3-oxydoreductase (EC 1.17.1.1), encoded by cste:H3L98_09015.
- 5-acetamido-3,5-dideoxy-D-glycero-beta-D-galacto-non-2-ulopyranosonate <=> Pyruvate + N-Acetyl-D-mannosamine in the cytosol. N-Acetylneuraminate pyruvate-lyase (N-acetyl-D-mannosamine-forming) (EC 4.1.3.3), encoded by eclx:LI66_20190.

Subsystem: Amino sugar and nucleotide sugar metabolism